One subsystem of eciYali_batch (ecModels, model), a genome-scale metabolic model of Yarrowia lipolytica CLIB122: 34 reactions and 10 genes.

1. 2-oxo-4-methyl-3-carboxypentanoate decarboxylation (No1)
   (2S)-2-isopropyl-3-oxosuccinate [mitochondrion] + H+ [mitochondrion] + 2.2474e-07 prot_Q6CAN4 [cytoplasm] -> 4-methyl-2-oxopentanoate [mitochondrion] + CO2 [mitochondrion]
   Genes: YALI0D01265g

2. leucine transaminase (reversible) (No1)
   4-methyl-2-oxopentanoate [mitochondrion] + L-glutamate [mitochondrion] + 2.584e-07 prot_Q6CAN4 [cytoplasm] -> 2-oxoglutarate [mitochondrion] + L-leucine [mitochondrion]
   Genes: YALI0D01265g

3. isoleucine transaminase (No1)
   2-oxoglutarate [mitochondrion] + L-isoleucine [mitochondrion] + 2.584e-07 prot_Q6CAN4 [cytoplasm] -> (S)-3-methyl-2-oxopentanoate [mitochondrion] + L-glutamate [mitochondrion]
   Genes: YALI0D01265g

4. isoleucine transaminase (reversible) (No1)
   (S)-3-methyl-2-oxopentanoate [mitochondrion] + L-glutamate [mitochondrion] + 2.584e-07 prot_Q6CAN4 [cytoplasm] -> 2-oxoglutarate [mitochondrion] + L-isoleucine [mitochondrion]
   Genes: YALI0D01265g

5. leucine transaminase (No1)
   2-oxoglutarate [mitochondrion] + L-leucine [mitochondrion] + 3.0933e-07 prot_Q6CAN4 [cytoplasm] -> 4-methyl-2-oxopentanoate [mitochondrion] + L-glutamate [mitochondrion]
   Genes: YALI0D01265g

6. valine transaminase, mitochondiral (reversible) (No1)
   3-methyl-2-oxobutanoate [mitochondrion] + L-glutamate [mitochondrion] + 2.584e-07 prot_Q6CAN4 [cytoplasm] -> 2-oxoglutarate [mitochondrion] + L-valine [mitochondrion]
   Genes: YALI0D01265g

7. valine transaminase, mitochondiral (No1)
   2-oxoglutarate [mitochondrion] + L-valine [mitochondrion] + 2.2474e-07 prot_Q6CAN4 [cytoplasm] -> 3-methyl-2-oxobutanoate [mitochondrion] + L-glutamate [mitochondrion]
   Genes: YALI0D01265g

8. 2-isopropylmalate synthase (No1)
   3-methyl-2-oxobutanoate [mitochondrion] + acetyl-CoA [mitochondrion] + H2O [mitochondrion] + 2.0143e-05 prot_Q6CFF6 [cytoplasm] -> CoA [mitochondrion] + H+ [mitochondrion] + 2-isopropylmalate [mitochondrion]
   Genes: YALI0B07447g

9. acetolactate synthase (arm)
   H+ + 2 pyruvate -> pmet_y000097  (mitochondrion)
   Genes: YALI0C00253g or (YALI0C09636g and YALI0C00253g)

10. acetolactate synthase (No1)
   3.4507e-05 prot_Q6CDI5 [cytoplasm] + pmet_y000097 [mitochondrion] -> 2-acetyllactic acid [mitochondrion] + CO2 [mitochondrion]
   Genes: YALI0C00253g

11. acetohydroxy acid isomeroreductase (No1)
   2-acetyllactic acid [mitochondrion] + H+ [mitochondrion] + NADPH [mitochondrion] + 0.00028345 prot_Q6CAF8 [cytoplasm] -> (R)-2,3-dihydroxy-3-methylbutanoate [mitochondrion] + NADP(+) [mitochondrion]
   Genes: YALI0D03135g

12. dihydroxy-acid dehydratase (2,3-dihydroxy-3-methylbutanoate) (No1)
   (R)-2,3-dihydroxy-3-methylbutanoate [mitochondrion] + 1.1111e-05 prot_Q6CAY2 [cytoplasm] -> 3-methyl-2-oxobutanoate [mitochondrion] + H2O [mitochondrion]
   Genes: YALI0C23408g

13. acetolactate synthase (No2)
   3.4507e-05 prot_Q6CDI5 [cytoplasm] + 3.4507e-05 prot_Q6CCG2 [cytoplasm] + pmet_y000097 [mitochondrion] -> 2-acetyllactic acid [mitochondrion] + CO2 [mitochondrion]
   Genes: YALI0C09636g and YALI0C00253g

14. L-serine deaminase (No1)
   L-serine + 6.9444e-05 prot_Q6C6D8 -> ammonium + pyruvate  (cytoplasm)
   Genes: YALI0E10307g

15. L-threonine deaminase (No1)
   L-threonine + 2.6455e-05 prot_Q6C6D8 -> 2-oxobutanoate + ammonium  (cytoplasm)
   Genes: YALI0E10307g

16. L-threonine deaminase (No1)
   L-threonine [mitochondrion] + 9.6787e-07 prot_Q6CAI4 [cytoplasm] -> 2-oxobutanoate [mitochondrion] + ammonium [mitochondrion]
   Genes: YALI0D02497g

17. 2-aceto-2-hydroxybutanoate synthase (arm)
   2-oxobutanoate + H+ + pyruvate -> pmet_y000016  (mitochondrion)
   Genes: YALI0C00253g or (YALI0C09636g and YALI0C00253g)

18. 2-aceto-2-hydroxybutanoate synthase (No1)
   pmet_y000016 [mitochondrion] + 1.7253e-05 prot_Q6CDI5 [cytoplasm] -> (S)-2-acetyl-2-hydroxybutanoate [mitochondrion] + CO2 [mitochondrion]
   Genes: YALI0C00253g

19. ketol-acid reductoisomerase (2-aceto-2-hydroxybutanoate) (No1)
   (S)-2-acetyl-2-hydroxybutanoate [mitochondrion] + H+ [mitochondrion] + NADPH [mitochondrion] + 0.00028345 prot_Q6CAF8 [cytoplasm] -> (2R,3R)-2,3-dihydroxy-3-methylpentanoate [mitochondrion] + NADP(+) [mitochondrion]
   Genes: YALI0D03135g

20. dihydroxy-acid dehydratase (2,3-dihydroxy-3-methylpentanoate) (No1)
   (2R,3R)-2,3-dihydroxy-3-methylpentanoate [mitochondrion] + 1.1111e-05 prot_Q6CAY2 [cytoplasm] -> (S)-3-methyl-2-oxopentanoate [mitochondrion] + H2O [mitochondrion]
   Genes: YALI0C23408g

21. 2-aceto-2-hydroxybutanoate synthase (No2)
   pmet_y000016 [mitochondrion] + 1.7253e-05 prot_Q6CDI5 [cytoplasm] + 1.7253e-05 prot_Q6CCG2 [cytoplasm] -> (S)-2-acetyl-2-hydroxybutanoate [mitochondrion] + CO2 [mitochondrion]
   Genes: YALI0C09636g and YALI0C00253g

22. 2-isopropylmalate hydratase (No1)
   2-isopropylmaleic acid + H2O + 2.9965e-05 prot_Q6CG29 -> 2-isopropylmalate  (cytoplasm)
   Genes: YALI0B01364g

23. 2-isopropylmalate hydratase (reversible) (No1)
   2-isopropylmalate + 2.9965e-05 prot_Q6CG29 -> 2-isopropylmaleic acid + H2O  (cytoplasm)
   Genes: YALI0B01364g

24. 3-isopropylmalate dehydratase (reversible) (No1)
   2-isopropylmaleic acid + H2O + 2.9965e-05 prot_Q6CG29 -> (2R,3S)-3-isopropylmalate  (cytoplasm)
   Genes: YALI0B01364g

25. 3-isopropylmalate dehydratase (No1)
   (2R,3S)-3-isopropylmalate + 2.9965e-05 prot_Q6CG29 -> 2-isopropylmaleic acid + H2O  (cytoplasm)
   Genes: YALI0B01364g

26. 3-isopropylmalate dehydrogenase (No1)
   (2R,3S)-3-isopropylmalate + NAD + 3.0694e-05 prot_P18120 -> (2S)-2-isopropyl-3-oxosuccinate + H+ + NADH  (cytoplasm)
   Genes: YALI0C00407g

27. 2-oxo-4-methyl-3-carboxypentanoate decarboxylation (No1)
   (2S)-2-isopropyl-3-oxosuccinate + H+ + 2.2474e-07 prot_Q6CAN4 -> 4-methyl-2-oxopentanoate + CO2  (cytoplasm)
   Genes: YALI0D01265g

28. leucine transaminase (reversible) (No1)
   4-methyl-2-oxopentanoate + L-glutamate + 2.584e-07 prot_Q6CAN4 -> 2-oxoglutarate + L-leucine  (cytoplasm)
   Genes: YALI0D01265g

29. isoleucine transaminase (No1)
   2-oxoglutarate + L-isoleucine + 2.584e-07 prot_Q6CAN4 -> (S)-3-methyl-2-oxopentanoate + L-glutamate  (cytoplasm)
   Genes: YALI0D01265g

30. isoleucine transaminase (reversible) (No1)
   (S)-3-methyl-2-oxopentanoate + L-glutamate + 2.584e-07 prot_Q6CAN4 -> 2-oxoglutarate + L-isoleucine  (cytoplasm)
   Genes: YALI0D01265g

31. leucine transaminase (No1)
   2-oxoglutarate + L-leucine + 3.0933e-07 prot_Q6CAN4 -> 4-methyl-2-oxopentanoate + L-glutamate  (cytoplasm)
   Genes: YALI0D01265g

32. valine transaminase (reversible) (No1)
   3-methyl-2-oxobutanoate + L-glutamate + 2.584e-07 prot_Q6CAN4 -> 2-oxoglutarate + L-valine  (cytoplasm)
   Genes: YALI0D01265g

33. valine transaminase (No1)
   2-oxoglutarate + L-valine + 2.2474e-07 prot_Q6CAN4 -> 3-methyl-2-oxobutanoate + L-glutamate  (cytoplasm)
   Genes: YALI0D01265g

34. 2-isopropylmalate synthase (No1)
   3-methyl-2-oxobutanoate + acetyl-CoA + H2O + 2.0143e-05 prot_Q6CFF6 -> 2-isopropylmalate + CoA + H+  (cytoplasm)
   Genes: YALI0B07447g

Genes: YALI0C00253g, YALI0C09636g, YALI0B01364g, YALI0B07447g, YALI0D01265g, YALI0C00407g, YALI0D03135g, YALI0C23408g, YALI0E10307g, YALI0D02497g

Subsystem: Valine, leucine and isoleucine biosynthesis